# Solute transport > channels > VIC superfamily > voltage-gated potassium cation channel (TPK/KCO)

Organism: Elaeis guineensis
Source: MapMan bin assignment (PLAZA 5.0)

Genes assigned to this bin (3):
- p5.00_sc00008_p0024
- p5.00_sc00204_p0019
- p5.00_sc00309_p0012

Identifier: 24.3.2.3
Parent bin: Solute transport > channels > VIC superfamily
